One subsystem of EMBL GEMs Amycolatopsis methanolica 239, a genome-scale metabolic model of Amycolatopsis methanolica 239: 7 reactions and 5 genes.
The model file names no subsystems; reactions are grouped by the subsystem or pathway that their identifiers have in BiGG, VMH, KEGG or MetaCyc, so a group may be only a fragment of its pathway.

reaction | equation | compartment | EC | gene rule | PMID
Acyl Carrier Protein Synthase | CoA + H2O → 2 H+ + Pantetheine 4'-phosphate + Adenosine 3',5'-bisphosphate | cytosol | 3.6.1.- | WP_017987993.1 | -
Hydroxymethylpyrimidine kinase (CTP) | 4-Amino-5-hydroxymethyl-2-methylpyrimidine + CTP → 4-Amino-2-methyl-5-phosphomethylpyrimidine + CDP + H+ | cytosol | - | WP_017985315.1 | -
Hydroxymethylpyrimidine kinase (UTP) | 4-Amino-5-hydroxymethyl-2-methylpyrimidine + UTP → 4-Amino-2-methyl-5-phosphomethylpyrimidine + H+ + UDP | cytosol | - | WP_017985315.1 | -
Hydroxymethylpyrimidine kinase (GTP) | 4-Amino-5-hydroxymethyl-2-methylpyrimidine + GTP → 4-Amino-2-methyl-5-phosphomethylpyrimidine + GDP + H+ | cytosol | - | WP_017985315.1 | -
2C-methyl-D-erythritol 2,4 cyclodiphosphate dehydratase | 2-C-methyl-D-erythritol 2,4-cyclodiphosphate + H+ + Ferredoxin (reduced form 4:2) → 1-hydroxy-2-methyl-2-(E)-butenyl 4-diphosphate + H2O + Ferredoxin (oxidized form 4:2) | cytosol | - | WP_026153926.1 | -
5,10-methylenetetrahydrofolate reductase (FADH2) | FADH2 + H+ + 5,10-Methylenetetrahydrofolate → 5-Methyltetrahydrofolate + FAD | cytosol | 1.7.99.5 | WP_017981738.1 | -
Phosphopantothenate-cysteine ligase | D-4'-Phosphopantothenate + CTP + L-Cysteine → N-((R)-4-Phosphopantothenoyl)-L-cysteine + CDP + H+ + Phosphate | cytosol | 6.3.2.5 | WP_017983068.1 | -

Genes: WP_017987993.1, WP_017985315.1, WP_026153926.1, WP_017981738.1, WP_017983068.1

Subsystem: Vitamins and Cofactor Biosynthesis